Riboflavin biosynthesis in Mytilinidion resinicola

Class: Cofactor biosynthesis. Proteins placed by automatic annotation (unreviewed entries).

Sub-pathway: 2-hydroxy-3-oxobutyl phosphate from D-ribulose 5-phosphate
Step 1 of 1: 3,4-dihydroxy-2-butanone-4-phosphate synthase (EC 4.1.99.12). Genes: BDZ99DRAFT_461026 (A0A6A6YWD3)
  D-ribulose 5-phosphate = (2S)-2-hydroxy-3-oxobutyl phosphate + formate + H(+) [RHEA:18457]

Sub-pathway: riboflavin from 2-hydroxy-3-oxobutyl phosphate and 5-amino-6-(D-ribitylamino)uracil
Step 1 of 2: 6,7-dimethyl-8-ribityllumazine synthase (EC 2.5.1.78). Genes: BDZ99DRAFT_442614 (A0A6A6YNJ3)
  (2S)-2-hydroxy-3-oxobutyl phosphate + 5-amino-6-(D-ribitylamino)uracil = 6,7-dimethyl-8-(1-D-ribityl)lumazine + phosphate + 2 H2O + H(+) [RHEA:26152]
